Minicystis-rosea (paromita98/RECONSTRUCTION-OF-GENOME-SCALE-METABOLIC-MODEL): 2-arachidonoylglycerol biosynthesis
Organism: Minicystis rosea
20 reactions and 1 gene.

1. 3-sn-phosphatidate phosphohydrolase, EC 3.1.3.4
   H2O + Sphinganine 1-phosphate => Phosphate + Sphinganine  (cytosol)

2. 3-sn-phosphatidate phosphohydrolase, EC 3.1.3.4
   H2O + Sphingosine 1-phosphate => H+ + Phosphate + Sphingoid  (cytosol)

3. 3-sn-phosphatidate phosphohydrolase, EC 3.1.3.4
   H2O + Ceramide phosphate => H+ + Phosphate + Ceramide  (cytosol)

4. 1,2-Diacyl-sn-glycerol 3-phosphate phosphohydrolase, EC 3.1.3.4
   H2O + 1,2-diacyl-sn-glycerol 3-phosphate => H+ + Phosphate + 1,2-Diacyl-sn-glycerol  (cytosol)

5. 1-Phosphatidyl-1D-myo-inositol-4,5-bisphosphate inositoltrisphosphohydrolase, EC 3.1.4.11
   H2O + Phosphatidylinositol-4,5-bisphosphate => 1,2-Diacyl-sn-glycerol + Ins(1,4,5)P3  (cytosol)
   Genes: NZ_CP016211_1_13582322_13583227

6. 1-Alkyl-2-acyl-sn-glycero-3-phosphate phosphohydrolase, EC 3.1.3.4
   H2O + 2-Acyl-1-alkyl-sn-glycero-3-phosphate => H+ + Phosphate + 1-Alkyl-2-acylglycerol  (cytosol)

7. Phosphatidate phosphatase (n-C12:0), EC 3.1.3.4
   H2O + 1,2-didodecanoyl-sn-glycerol 3-phosphate => H+ + Phosphate + 1,2-Diacyl-sn-glycerol didodecanoyl  (cytosol)

8. Phosphatidate phosphatase (n-C14:0), EC 3.1.3.4
   H2O + 1,2-ditetradecanoyl-sn-glycerol 3-phosphate => H+ + Phosphate + 1,2-Diacyl-sn-glycerol ditetradecanoyl  (cytosol)

9. Phosphatidate phosphatase (n-C14:1), EC 3.1.3.4
   H2O + 1,2-ditetradec-7-enoyl-sn-glycerol 3-phosphate => H+ + Phosphate + 1,2-Diacyl-sn-glycerol ditetradec-7-enoyl  (cytosol)

10. Phosphatidate phosphatase (n-C16:0), EC 3.1.3.4
   H2O + 1,2-dihexadecanoyl-sn-glycerol 3-phosphate => H+ + Phosphate + 1,2-Diacyl-sn-glycerol dihexadecanoyl  (cytosol)

11. Phosphatidate phosphatase (n-C16:1), EC 3.1.3.4
   H2O + 1,2-dihexadec-9-enoyl-sn-glycerol 3-phosphate => H+ + Phosphate + 1,2-Diacyl-sn-glycerol dihexadec-9-enoyl  (cytosol)

12. Phosphatidate phosphatase (n-C18:0), EC 3.1.3.4
   H2O + 1,2-dioctadecanoyl-sn-glycerol 3-phosphate => H+ + Phosphate + 1,2-Diacyl-sn-glycerol dioctadecanoyl  (cytosol)

13. Phosphatidate phosphatase (n-C18:1), EC 3.1.3.4
   H2O + 1,2-dioctadec-11-enoyl-sn-glycerol 3-phosphate => H+ + Phosphate + 1,2-Diacyl-sn-glycerol dioctadec-11-enoyl  (cytosol)

14. isoheptadecanoyl-phosphatidic acid phosphatase, EC 3.1.3.4
   H2O + 1,2-diisoheptadecanoyl-sn-glycerol 3-phosphate => H+ + Phosphate + 1,2-Diisoheptadecanoyl-sn-glycerol  (cytosol)

15. anteisoheptadecanoyl-phosphatidic acid phosphatase, EC 3.1.3.4
   H2O + 1,2-dianteisoheptadecanoyl-sn-glycerol 3-phosphate => H+ + Phosphate + 1,2-Dianteisoheptadecanoyl-sn-glycerol  (cytosol)

16. isotetradecanoyl-phosphatidic acid phosphatase, EC 3.1.3.4
   H2O + 1,2-diisotetradecanoyl-sn-glycerol 3-phosphate => H+ + Phosphate + 1,2-Diisotetradecanoyl-sn-glycerol  (cytosol)

17. isopentadecanoyl-phosphatidic acid phosphatase, EC 3.1.3.4
   H2O + 1,2-diisopentadecanoyl-sn-glycerol 3-phosphate => H+ + Phosphate + 1,2-Diisopentadecanoyl-sn-glycerol  (cytosol)

18. anteisopentadecanoyl-phosphatidic acid phosphatase, EC 3.1.3.4
   H2O + 1,2-dianteisopentadecanoyl-sn-glycerol 3-phosphate => H+ + Phosphate + 1,2-Dianteisopentadecanoyl-sn-glycerol  (cytosol)

19. isohexadecanoyl-phosphatidic acid phosphatase, EC 3.1.3.4
   H2O + 1,2-diisohexadecanoyl-sn-glycerol 3-phosphate => H+ + Phosphate + 1,2-Diisohexadecanoyl-sn-glycerol  (cytosol)

20. phosphatidate phosphatase, EC 3.1.3.4
   H2O + (2R)-2,3-bis(hexadecanoyloxy)propyl phosphate => Phosphate + (2S)-3-hydroxypropane-1,2-diyl dihexadecanoate  (cytosol)